A KEGG organism pathway
Organism: Natronomonas salina (Prokaryotes > Archaea > Methanobacteriota > Natronomonas)
Projected from a reference pathway through KEGG orthologs, so not all of it need apply to this organism.

[Reactions]
1,2-Dichloroethane => 2-Chloroethanol. 1,2-Dichloroethane + H2O <=> 2-Chloroethanol + Hydrochloric acid (R05284, EC 3.8.1.5). Catalysed by haloalkane dehalogenase: HWV07_00040, HWV07_08625.
Chloroacetaldehyde => Chloroacetic acid. Chloroacetaldehyde + NAD+ + H2O <=> Chloroacetic acid + NADH + H+ (R05286, EC 1.2.1.3). Catalysed by aldehyde dehydrogenase (NAD+): HWV07_03985, HWV07_05745, HWV07_09850, HWV07_13590.
Chloroacetic acid => Glycolate. Chloroacetic acid + H2O <=> Glycolate + Hydrochloric acid (R05287, EC 3.8.1.2). Catalysed by 2-haloacid dehalogenase: HWV07_16740.
trans-1,3-Dichloropropene => trans-3-Chloro-2-propene-1-ol. trans-1,3-Dichloropropene + H2O <=> trans-3-Chloro-2-propene-1-ol + Hydrochloric acid (R05367, EC 3.8.1.5). Catalysed by haloalkane dehalogenase: HWV07_00040, HWV07_08625.
trans-3-Chloro-2-propene-1-ol => trans-3-Chloroallyl aldehyde. trans-3-Chloro-2-propene-1-ol + NAD+ <=> trans-3-Chloroallyl aldehyde + NADH + H+ (R05233, EC 1.1.1.1). Catalysed by alcohol dehydrogenase: HWV07_07595; alcohol dehydrogenase, propanol-preferring: HWV07_05920.
trans-3-Chloroallyl aldehyde => trans-3-Chloroacrylic acid. trans-3-Chloroallyl aldehyde + H2O <=> trans-3-Chloroacrylic acid + 2 H+ (R05237, EC 1.2.1.3). Catalysed by aldehyde dehydrogenase (NAD+): HWV07_03985, HWV07_05745, HWV07_09850, HWV07_13590.
cis-1,3-Dichloropropene => cis-3-Chloro-2-propene-1-ol. cis-1,3-Dichloropropene + H2O <=> cis-3-Chloro-2-propene-1-ol + Hydrochloric acid (R05368, EC 3.8.1.5). Catalysed by haloalkane dehalogenase: HWV07_00040, HWV07_08625.
cis-3-Chloro-2-propene-1-ol => cis-3-Chloroallyl aldehyde. cis-3-Chloro-2-propene-1-ol + NAD+ <=> cis-3-Chloroallyl aldehyde + NADH + H+ (R05234, EC 1.1.1.1). Catalysed by alcohol dehydrogenase: HWV07_07595; alcohol dehydrogenase, propanol-preferring: HWV07_05920.
cis-3-Chloroallyl aldehyde => cis-3-Chloroacrylic acid. cis-3-Chloroallyl aldehyde + H2O <=> cis-3-Chloroacrylic acid + 2 H+ (R05238, EC 1.2.1.3). Catalysed by aldehyde dehydrogenase (NAD+): HWV07_03985, HWV07_05745, HWV07_09850, HWV07_13590.

The pathway described above: Chloroalkane and chloroalkene degradation - Natronomonas salina
KEGG pathway nsal00625
Class: Metabolism > Xenobiotics biodegradation and metabolism
